Galactose metabolism in Paraphoma chrysanthemicola

Class: Carbohydrate metabolism. Proteins placed by automatic annotation (unreviewed entries).

Member: galactokinase (EC 2.7.1.6). Genes: FB567DRAFT_330514 (A0A8K0R7S5)
  alpha-D-galactose + ATP = alpha-D-galactose 1-phosphate + ADP + H(+) [RHEA:13553]
Member: UDP-glucose--hexose-1-phosphate uridylyltransferase (EC 2.7.7.12). Genes: FB567DRAFT_537956 (A0A8K0VSW0)
  alpha-D-galactose 1-phosphate + UDP-alpha-D-glucose = alpha-D-glucose 1-phosphate + UDP-alpha-D-galactose [RHEA:13989]
Member: UDP-glucose 4-epimerase (EC 5.1.3.2). Genes: FB567DRAFT_493571 (A0A8K0RB07)
  UDP-alpha-D-glucose = UDP-alpha-D-galactose [RHEA:22168]
